# Paenibacillus polymyxa E681

Carbohydrate-active enzymes of this genome, by CAZy family (locus or protein name [GenBank protein]).
Taxonomy ID: 349520
Lineage: cellular organisms; Bacteria; Bacillati; Bacillota; Bacilli; Caryophanales; Paenibacillaceae; Paenibacillus; Paenibacillus polymyxa
Glycoside Hydrolases (GH) in 110 proteins; GlycosylTransferases (GT) in 62 proteins; Polysaccharide Lyases (PL) in 10 proteins; Carbohydrate Esterases (CE) in 23 proteins; Carbohydrate-Binding Modules (CBM) in 32 proteins

GH1
  PPE_02237 [ADM70070.1]
  PPE_03696 [ADM71497.1]
  PPE_04075 [ADM71855.1]
  PPE_01625 [ADM69462.1]
  PPE_03372 [ADM71190.1]
  PPE_03813 [ADM71611.1]
  PPE_03955 [ADM71752.1]
  PPE_04733 [ADM72492.1]
  PPE_03708 (fragment) [ADM71509.1]
  PPE_03715 (fragment) [ADM71516.1]
GH2
  PPE_00233 [ADM68115.1]
  PPE_01782 [ADM69618.1]
  PPE_04668 (fragment) [ADM72427.1]
GH3
  PPE_00306 [ADM68188.1]
GH3+CBM6
  PPE_04570 [ADM72330.1]
GH4
  PPE_00997 [ADM68846.1]
  PPE_03738 [ADM71538.1]
GH5
  PPE_03461 [ADM71278.1]
  PPE_00597 [ADM68451.1]
  PPE_04163 [ADM71943.1]
GH5+CBM3
  PPE_03499 [ADM71316.1]
GH5+CBM46
  PPE_04909 [ADM72668.1]
GH6+CBM3
  PPE_00999 [ADM68848.2]
GH10
  PPE_01657 [ADM69494.1]
  PPE_04833 [ADM72592.1]
  PPE_04675 (fragment) [ADM72434.1]
GH11
  PPE_00963 [ADM68812.1]
GH13
  PPE_00435 [ADM68290.1]
  PPE_00604 [ADM68458.1]
  PPE_02348 [ADM70178.1]
  PPE_04663 [ADM72422.1]
  PPE_02383 (fragment) [ADM70213.1]
GH14+CBM25+GH13
  PPE_04705 [ADM72464.1]
GH16
  PPE_02279 [ADM70112.1]
  PPE_04165 [ADM71945.1]
GH18
  PPE_00410 [ADM68266.1]
  PPE_03991 [ADM71771.1]
  PPE_01481 [ADM69320.1]
GH23
  PPE_01600 [ADM69439.1]
  PPE_03157 [ADM70976.1]
GH25
  PPE_01106 [ADM68954.1]
  PPE_03082 [ADM70904.1]
GH26
  PPE_01136 [ADM68984.2]
  PPE_02369 (fragment) [ADM70199.1]
  PPE_03072 [ADM70894.1]
GH27
  PPE_02216 [ADM70049.1]
GH28
  PPE_03088 [ADM70910.1]
GH30
  PPE_00621 [ADM68475.1]
  PPE_00923 [ADM68773.1]
GH30+CBM35
  PPE_01658 [ADM69495.1]
GH31
  PPE_01798 [ADM69634.1]
GH32
  PPE_00283 [ADM68165.1]
  PPE_00682 [ADM68536.1]
  PPE_01473 [ADM69312.1]
  PPE_04158 [ADM71938.1]
GH35
  PPE_00594 (fragment) [ADM68448.1]
  PPE_00595 (fragment) [ADM68449.1]
GH36
  PPE_00551 [ADM68405.1]
  PPE_00697 [ADM68551.1]
  PPE_02329 [ADM70159.1]
GH42
  PPE_00639 [ADM68493.1]
  PPE_01833 [ADM69669.1]
  PPE_02989 [ADM70812.1]
GH43
  PPE_00289 [ADM68171.1]
  PPE_00794 [ADM68644.1]
  PPE_01763 [ADM69599.1]
  PPE_01764 [ADM69600.1]
GH43+CBM13
  PPE_01476 [ADM69315.1]
GH43+CBM22+CBM91
  PPE_02274 [ADM70107.1]
GH43+CBM32
  PPE_04731 [ADM72490.1]
GH43+CBM6+CBM36
  PPE_02273 [ADM70106.1]
GH43+CBM91
  PPE_01656 [ADM69493.1]
  PPE_03085 [ADM70907.1]
GH44+CBM35+GH26+CBM3
  PPE_04361 [ADM72121.1]
GH48+CBM3
  PPE_02302 [ADM70135.1]
GH51
  PPE_00216 [ADM68098.1]
  PPE_00320 [ADM68202.1]
  PPE_02888 [ADM70713.1]
GH52
  PPE_04703 [ADM72462.1]
GH53
  PPE_02988 [ADM70811.1]
GH65
  PPE_00249 [ADM68131.1]
GH67
  PPE_04704 [ADM72463.1]
GH68
  PPE_00681 [ADM68535.2]
GH74+CBM3
  PPE_02493 [ADM70323.1]
GH81+CBM56
  PPE_04135 [ADM71915.1]
GH84
  PPE_00341 [ADM68223.1]
GH88
  PPE_02101 [ADM69937.1]
GH94
  PPE_02297 [ADM70130.1]
  PPE_00305 [ADM68187.1]
GH95
  PPE_04076 [ADM71856.1]
GH105
  PPE_00727 [ADM68581.1]
  PPE_04721 [ADM72480.1]
GH112
  PPE_00843 (fragment) [ADM68693.2]
GH115
  PPE_01648 (fragment) [ADM69485.1]
  PPE_01649 (fragment) [ADM69486.1]
GH127
  PPE_00219 [ADM68101.1]
GH130
  PPE_04653 [ADM72412.1]
  PPE_04648 [ADM72407.1]
GH140
  PPE_03805 [ADM71603.1]
GH146
  PPE_00225 [ADM68107.1]
GH161
  PPE_03695 [ADM71496.1]
GHnc
  PPE_00875 [ADM68725.1]
GT1
  PPE_04157 [ADM71937.1]
  PPE_04151 (fragment) [ADM71931.1]
GT2
  PPE_01360 [ADM69201.1]
  PPE_00208 [ADM68090.1]
  PPE_00327 [ADM68209.1]
  PPE_00489 [ADM68343.1]
  PPE_01125 [ADM68973.1]
  PPE_01130 [ADM68978.1]
  PPE_03727 [ADM71527.1]
  PPE_03730 [ADM71530.1]
  PPE_03754 [ADM71553.1]
  PPE_03799 [ADM71597.1]
  PPE_03800 [ADM71598.1]
  PPE_03824 [ADM71622.1]
  PPE_03837 [ADM71635.1]
  PPE_03839 [ADM71637.1]
  PPE_03840 [ADM71638.2]
  PPE_03841 [ADM71639.1]
  PPE_04093 [ADM71873.1]
  PPE_04094 [ADM71874.1]
  PPE_04324 [ADM72084.1]
  PPE_04325 [ADM72085.1]
  PPE_04340 [ADM72100.1]
  PPE_04376 [ADM72136.1]
  PPE_01556 [ADM69395.1]
  PPE_03825 [ADM71623.1]
  PPE_04375 [ADM72135.1]
GT2+GT2
  PPE_04333 [ADM72093.1]
GT4
  PPE_01131 [ADM68979.1]
  PPE_01132 [ADM68980.1]
  PPE_01133 [ADM68981.1]
  PPE_01147 [ADM68995.2]
  PPE_01148 [ADM68996.2]
  PPE_01730 [ADM69567.1]
  PPE_01787 [ADM69623.1]
  PPE_02197 [ADM70030.1]
  PPE_02716 [ADM70544.1]
  PPE_03728 [ADM71528.1]
  PPE_03801 [ADM71599.1]
  PPE_03820 [ADM71618.1]
  PPE_03846 [ADM71644.1]
  PPE_03830 [ADM71628.1]
GT5
  PPE_02515 [ADM70345.1]
GT26
  PPE_01127 [ADM68975.1]
  PPE_01149 [ADM68997.1]
  PPE_04438 [ADM72198.1]
GT28
  PPE_03127 (MurG) [ADM70947.1]
  PPE_00571 [ADM68425.1]
  PPE_01358 [ADM69199.1]
  PPE_05125 (fragment) [AJW69111.1]
GT35
  PPE_02063 [ADM69899.1]
GT51
  PPE_00119 [ADM68017.1]
  PPE_02903 [ADM70728.1]
  PPE_02605 [ADM70433.1]
  PPE_02951 [ADM70776.1]
GT119
  PPE_03128 [ADM70948.1]
  PPE_02940 [ADM70765.1]
  PPE_04474 [ADM72234.1]
GT121
  PPE_01126 [ADM68974.1]
GTnc
  PPE_04332 [ADM72092.1]
GTnc+GT2
  PPE_01557 [ADM69396.1]
PL1
  PPE_00241 [ADM68123.1]
  PPE_01380 [ADM69220.1]
  PPE_03469 [ADM71286.1]
PL1+CBM108+CE8
  PPE_04152 [ADM71932.1]
PL3
  PPE_00899 [ADM68749.1]
PL9
  PPE_04719 [ADM72478.1]
  PPE_03278 [ADM71096.1]
PL10
  PPE_01582 [ADM69421.1]
PL11
  PPE_00977 [ADM68826.1]
PL33
  PPE_02099 [ADM69935.2]
CE2
  PPE_03760 [ADM71559.1]
CE4
  PPE_00437 [ADM68292.1]
  PPE_00485 [ADM68339.1]
  PPE_01196 [ADM69044.1]
  PPE_01667 [ADM69504.1]
  PPE_01938 [ADM69774.1]
  PPE_02509 [ADM70339.1]
  PPE_03566 [ADM71383.1]
  PPE_04239 [ADM72003.1]
  PPE_04722 [ADM72481.1]
  PPE_02344 (fragment) [ADM70174.1]
  PPE_02345 (fragment) [ADM70175.1]
CE4+CBM36
  PPE_01041 [ADM68889.1]
CE7
  PPE_03496 [ADM71313.1]
  PPE_04647 [ADM72406.1]
CE8
  PPE_03086 [ADM70908.1]
CE9
  PPE_03786 [ADM71585.1]
CE12
  PPE_00726 [ADM68580.1]
  PPE_01336 [ADM69178.1]
  PPE_02162 [ADM69998.1]
  PPE_03094 [ADM70916.1]
CE14
  PPE_02717 [ADM70545.1]
CBM25+GH13
  PPE_02355 [ADM70185.1]
CBM32
  PPE_00613 [ADM68467.1]
CBM34+GH13
  PPE_00446 [ADM68301.1]
CBM35+CBM35+GH26
  PPE_00557 [ADM68411.1]
CBM36
  PPE_05340 (fragment) [AJW69151.1]
CBM48+GH13
  PPE_02516 [ADM70346.1]
CBM48+GH13+CBM41
  PPE_03536 [ADM71353.1]
CBM50
  PPE_02510 [ADM70340.1]
CBM50+CBM50
  PPE_03648 [ADM71450.1]
CBM66+CBM66+GH32+CBM66
  PPE_00980 [ADM68829.1]